# Cysteine and methionine metabolism - Methanothermobacter thermautotrophicus
KEGG pathway mth00270
Organism: Methanothermobacter thermautotrophicus (Prokaryotes > Archaea > Methanobacteriota > Methanothermobacter)
Derived from the reference map by orthology, which does not show that the pathway is active here.
Class: Metabolism > Amino acid metabolism

Cysteine and methionine are sulfur-containing amino acids. Cysteine is synthesized from serine through different pathways in different organism groups. In bacteria and plants, cysteine is converted from serine (via acetylserine) by transfer of hydrogen sulfide. In animals, methionine-derived homocysteine is used as sulfur source and its condensation product with serine (cystathionine) is converted to cysteine. Cysteine is metabolized to pyruvate in multiple routes. Methionine is an essential amino acid, which animals cannot synthesize. In bacteria and plants, methionine is synthesized from aspartate. S-Adenosylmethionine (SAM), synthesized from methionine and ATP, is a methyl group donor in many important transfer reactions including DNA methylation for regulation of gene expression. SAM may also be used to regenerate methionine in the methionine salvage pathway.

Methionine biosynthesis, aspartate => homoserine => methionine (module M00017, partly present):
1) L-Aspartate => 4-Phospho-L-aspartate. ATP + L-Aspartate <=> ADP + 4-Phospho-L-aspartate (R00480, EC 2.7.2.4). Catalysed by aspartate kinase: MTH_802.
2) 4-Phospho-L-aspartate => L-Aspartate 4-semialdehyde. L-Aspartate 4-semialdehyde + Orthophosphate + NADP+ <=> 4-Phospho-L-aspartate + NADPH + H+ (R02291, EC 1.2.1.11). Catalysed by aspartate-semialdehyde dehydrogenase: MTH_799.
3) L-Aspartate 4-semialdehyde <=> L-Homoserine. L-Homoserine + NAD+ <=> L-Aspartate 4-semialdehyde + NADH + H+ (R01773, EC 1.1.1.3). Catalysed by homoserine dehydrogenase: MTH_1232, MTH_417. Alternatively: L-Homoserine + NADP+ <=> L-Aspartate 4-semialdehyde + NADPH + H+ (R01775, EC 1.1.1.3). Catalysed by homoserine dehydrogenase: MTH_1232, MTH_417.
4) L-Homoserine <=> O-Succinyl-L-homoserine. Succinyl-CoA + L-Homoserine <=> CoA + O-Succinyl-L-homoserine (R01777, EC 2.3.1.46). Catalysed by homoserine O-acetyltransferase/O-succinyltransferase: MTH_1820.
5) O-Succinyl-L-homoserine => L-Cystathionine. Reaction R03260. No gene is listed for this step.
6) From the product of step 3: L-Homoserine => O-Phospho-L-homoserine. Reaction R01771. No gene is listed for this step.
7) O-Phospho-L-homoserine => L-Cystathionine. Reaction R13363. No gene is listed for this step.
8) L-Cystathionine => L-Homocysteine. Reaction R01286. No gene is listed for this step.
9) L-Homocysteine => L-Methionine. 5-Methyltetrahydropteroyltri-L-glutamate + L-Homocysteine <=> Tetrahydropteroyltri-L-glutamate + L-Methionine (R04405, EC 2.1.1.14). Catalysed by 5-methyltetrahydropteroyltriglutamate--homocysteine methyltransferase: MTH_775.

Methionine degradation (module M00035, partly present):
1) L-Methionine => S-Adenosyl-L-methionine. Orthophosphate + Diphosphate + S-Adenosyl-L-methionine <=> ATP + L-Methionine + H2O (R00177, EC 2.5.1.6). Catalysed by S-adenosylmethionine synthetase: MTH_1376.
2) S-Adenosyl-L-methionine => S-Adenosyl-L-homocysteine. S-Adenosyl-L-methionine + DNA cytosine <=> S-Adenosyl-L-homocysteine + 5-Methylcytosine in DNA (R04858, EC 2.1.1.37). Catalysed by DNA (cytosine-5)-methyltransferase 1: MTH_495.
3) S-Adenosyl-L-homocysteine => L-Homocysteine. Reaction R00192. No gene is listed for this step.
4) L-Serine + L-Homocysteine => L-Cystathionine. Reaction R01290. No gene is listed for this step.

Further reactions:
  S-Methyl-5-thio-D-ribose 1-phosphate <=> S-Methyl-5-thio-D-ribulose 1-phosphate (R04420, EC 5.3.1.23). Catalysed by methylthioribose-1-phosphate isomerase: MTH_1872.
  5'-Methylthioadenosine => 5'-S-Methyl-5'-thioinosine. 5'-Methylthioadenosine + H2O <=> 5'-S-Methyl-5'-thioinosine + Ammonia (R09660, EC 3.5.4.31). Catalysed by 5-methylthioadenosine/S-adenosylhomocysteine deaminase: MTH_1505.
  5'-S-Methyl-5'-thioinosine => S-Methyl-5-thio-D-ribose 1-phosphate. 5'-S-Methyl-5'-thioinosine + Orthophosphate <=> Hypoxanthine + S-Methyl-5-thio-D-ribose 1-phosphate (R09668, EC 2.4.2.44). Catalysed by 5'-methylthioinosine phosphorylase: MTH_1596.
  L-Aspartate 4-semialdehyde => L-Homocysteine. Hydrogen sulfide + L-Aspartate 4-semialdehyde + 2 Reduced ferredoxin + 2 H+ <=> L-Homocysteine + H2O + 2 Oxidized ferredoxin (R12505, EC 2.8.1.16). Catalysed by L-aspartate semialdehyde sulfurtransferase: MTH_855; L-aspartate semialdehyde sulfurtransferase ferredoxin: MTH_854.
  L-Homocysteine => S-Inosyl-L-homocysteine. S-Inosyl-L-homocysteine + H2O <=> Inosine + L-Homocysteine (R12588, EC 3.13.1.9). Catalysed by S-inosyl-L-homocysteine hydrolase: MTH_1636.
  S-Inosyl-L-homocysteine => S-Adenosyl-L-homocysteine. S-Adenosyl-L-homocysteine + H2O <=> S-Inosyl-L-homocysteine + Ammonia (R00193, EC 3.5.4.28). Catalysed by 5-methylthioadenosine/S-adenosylhomocysteine deaminase: MTH_1505.
  L-Homoserine => O-Acetyl-L-homoserine. Acetyl-CoA + L-Homoserine <=> CoA + O-Acetyl-L-homoserine (R01776, EC 2.3.1.31). Catalysed by homoserine O-acetyltransferase/O-succinyltransferase: MTH_1820.
  2-Oxobutanoate <=> (S)-2-Aminobutanoate. (S)-2-Aminobutanoate + 2-Oxoglutarate <=> 2-Oxobutanoate + L-Glutamate (R10991, EC 2.6.1.42). Catalysed by branched-chain amino acid aminotransferase: MTH_1430.
  3-Sulfino-L-alanine => 3-Sulfinylpyruvate. 3-Sulfino-L-alanine + 2-Oxoglutarate <=> 3-Sulfinylpyruvate + L-Glutamate (R02619, EC 2.6.1.1). Catalysed by aspartate aminotransferase: MTH_1894.
  Mercaptopyruvate => Pyruvate. Mercaptopyruvate + Thioredoxin <=> Hydrogen sulfide + Pyruvate + Thioredoxin disulfide (R03105, EC 2.8.1.2). Catalysed by thiosulfate/3-mercaptopyruvate sulfurtransferase: MTH_622.
  L-Cysteine <=> Mercaptopyruvate. L-Cysteine + 2-Oxoglutarate <=> Mercaptopyruvate + Glutamate (R00896, EC 2.6.1.1). Catalysed by aspartate aminotransferase: MTH_1894.
  L-Cysteate <=> 3-Sulfopyruvate. L-Cysteate + 2-Oxoglutarate <=> 3-Sulfopyruvate + L-Glutamate (R02433, EC 2.6.1.1). Catalysed by aspartate aminotransferase: MTH_1894.
  3-Phosphonooxypyruvate <=> 3-Phospho-D-glycerate. 3-Phospho-D-glycerate + NAD+ <=> 3-Phosphonooxypyruvate + NADH + H+ (R01513, EC 1.1.1.95). Catalysed by D-3-phosphoglycerate dehydrogenase / 2-oxoglutarate reductase: MTH_970.
  (2R)-3-Sulfolactate <=> 3-Sulfopyruvate. (2R)-3-Sulfolactate + NAD+ <=> 3-Sulfopyruvate + NADH + H+ (R07136, EC 1.1.1.37). Catalysed by malate dehydrogenase: MTH_188.

Compounds on the reference map, across all species:
S-Adenosyl-L-methionine; S-Adenosyl-L-homocysteine; Pyruvate; L-Alanine; L-Aspartate; Glutathione; Sulfate; L-Serine; L-Methionine; Sulfite; L-Cysteine; 2-Oxobutanoate; L-Homocysteine; 5'-Methylthioadenosine; 3-Phospho-D-glycerate; L-Homoserine; Hydrogen sulfide; Methanethiol; L-Aspartate 4-semialdehyde; L-Cystine; L-Cysteate; 3-Sulfino-L-alanine; D-Cysteine; Mercaptopyruvate; O-Acetyl-L-serine; O-Phospho-L-serine; O-Acetyl-L-homoserine; O-Succinyl-L-homoserine; S-Adenosylmethioninamine; 4-Methylthio-2-oxobutanoic acid; 1-Aminocyclopropane-1-carboxylate; L-Homocystine; Thiocysteine; Dehydroalanine; L-Cystathionine; (S)-2-Aminobutanoate; L-Methionine S-oxide; 4-Phospho-L-aspartate; 5-Methylthio-D-ribose; N-Formylmethionine; 3-Phosphonooxypyruvate; S-Inosyl-L-homocysteine; S-Ribosyl-L-homocysteine; S-Methyl-5-thio-D-ribose 1-phosphate; S-Methyl-5-thio-D-ribulose 1-phosphate; Nicotianamine; Aminoacyl-L-methionine; S-Glutathionyl-L-cysteine; 3-Sulfinylpyruvate; 3-Sulfopyruvate; 3-Mercaptolactate; S-Sulfo-L-cysteine; Ethylene; 3-(Methylthio)propanoate; Sulfur dioxide; 1-Deoxy-D-xylulose 5-phosphate; HSO3-; (S)-3-Sulfolactate; (2R)-3-Sulfolactate; 1,2-Dihydroxy-5-(methylthio)pent-1-en-3-one; 2,3-Diketo-5-methylthiopentyl-1-phosphate; 2-Hydroxy-3-keto-5-methylthiopentenyl-1-phosphate; N-Acyl-L-homoserine lactone; 5'-S-Methyl-5'-thioinosine; gamma-L-Glutamyl-L-2-aminobutyrate; Ophthalmate; S-Methyl-1-thio-D-xylulose 5-phosphate

Related pathways:
  Glycolysis / Gluconeogenesis; Alanine, aspartate and glutamate metabolism; Glycine, serine and threonine metabolism; Valine, leucine and isoleucine biosynthesis; Pyruvate metabolism; Propanoate metabolism; Pantothenate and CoA biosynthesis; Terpenoid backbone biosynthesis; Sulfur metabolism
